5-phospho-alpha-D-ribose 1-diphosphate biosynthesis in Paenibacillus elgii

Class: Metabolic intermediate biosynthesis. Proteins placed by automatic annotation (unreviewed entries).

Sub-pathway: 5-phospho-alpha-D-ribose 1-diphosphate from D-ribose 5-phosphate (route I)
Step 1 of 1: ribose-phosphate diphosphokinase (EC 2.7.6.1). Genes: prs (AV654_00975, A0A161S7J9)
  D-ribose 5-phosphate + ATP = 5-phospho-alpha-D-ribose 1-diphosphate + AMP + H(+) [RHEA:15609]

Not placed at a step:
Member: phosphopentomutase (EC 5.4.2.7). Genes: deoB (AV654_29965, A0A165QA31)
  alpha-D-ribose 1-phosphate = D-ribose 5-phosphate [RHEA:18793]
  2-deoxy-alpha-D-ribose 1-phosphate = 2-deoxy-D-ribose 5-phosphate [RHEA:27658]
